# Arginine and proline metabolism - Persicobacter psychrovividus
KEGG pathway ppsv00330
Organism: Persicobacter psychrovividus (Prokaryotes > Bacteria > Bacteroidota > Persicobacter)
The steps and any description are KEGG's general ones. This genome's genes are matched to them by orthology.
Class: Metabolism > Amino acid metabolism

Polyamine biosynthesis, arginine => agmatine => putrescine => spermidine (module M00133, complete in this genome)
1. L-Arginine => Agmatine. L-Arginine <=> Agmatine + CO2 (R00566, EC 4.1.1.19). Catalysed by arginine decarboxylase: speA (PEPS_40730).
2. Agmatine => Putrescine. Agmatine + H2O <=> Putrescine + Urea (R01157, EC 3.5.3.11). Catalysed by agmatinase: speB (PEPS_40680).
3. New starting compound: S-Adenosyl-L-methionine => S-Adenosylmethioninamine. S-Adenosyl-L-methionine + H+ <=> S-Adenosylmethioninamine + CO2 (R00178, EC 4.1.1.50). Catalysed by S-adenosylmethionine decarboxylase: speH (PEPS_40670).
4. S-Adenosylmethioninamine + Putrescine => Spermidine. S-Adenosylmethioninamine + Putrescine <=> 5'-Methylthioadenosine + Spermidine (R01920, EC 2.5.1.16). Catalysed by spermidine synthase: speE2 (PEPS_13080).

Proline metabolism (module M00972, complete in this genome)
1. L-Ornithine <=> L-Glutamate 5-semialdehyde. L-Ornithine + 2-Oxoglutarate <=> L-Glutamate 5-semialdehyde + L-Glutamate (R00667, EC 2.6.1.13). Catalysed by ornithine--oxo-acid transaminase: rocD (PEPS_05130).
2. L-Glutamate 5-semialdehyde <=> (S)-1-Pyrroline-5-carboxylate. L-Glutamate 5-semialdehyde <=> (S)-1-Pyrroline-5-carboxylate + H2O (R03314). Non-enzymatic.
3. (S)-1-Pyrroline-5-carboxylate <=> L-Proline. L-Proline + NAD+ <=> (S)-1-Pyrroline-5-carboxylate + NADH + H+ (R01248, EC 1.5.1.2). Catalysed by pyrroline-5-carboxylate reductase: proC (PEPS_20060). Alternatively: L-Proline + NADP+ <=> (S)-1-Pyrroline-5-carboxylate + NADPH + H+ (R01251, EC 1.5.1.2). Catalysed by pyrroline-5-carboxylate reductase: proC.
4. L-Proline => (S)-1-Pyrroline-5-carboxylate. L-Proline + Quinone <=> (S)-1-Pyrroline-5-carboxylate + Hydroquinone (R01253, EC 1.5.5.2). Catalysed by proline dehydrogenase: putA (PEPS_19670).

Proline biosynthesis, glutamate => proline (module M00015, complete in this genome)
1. L-Glutamate => L-Glutamyl 5-phosphate. ATP + L-Glutamate <=> ADP + L-Glutamyl 5-phosphate (R00239, EC 2.7.2.11). Catalysed by glutamate 5-kinase: proB (PEPS_29080).
2. L-Glutamyl 5-phosphate => L-Glutamate 5-semialdehyde. L-Glutamate 5-semialdehyde + Orthophosphate + NADP+ <=> L-Glutamyl 5-phosphate + NADPH + H+ (R03313, EC 1.2.1.41). Catalysed by glutamate-5-semialdehyde dehydrogenase: proA (PEPS_29090).
3. L-Glutamate 5-semialdehyde <=> (S)-1-Pyrroline-5-carboxylate. L-Glutamate 5-semialdehyde <=> (S)-1-Pyrroline-5-carboxylate + H2O (R03314). Non-enzymatic.
4. (S)-1-Pyrroline-5-carboxylate <=> L-Proline. Reaction R01251 (proC), as in step 3 of module M00972.

Further reactions
L-Glutamate 5-semialdehyde => L-Glutamate. L-Glutamate 5-semialdehyde + NADP+ + H2O <=> L-Glutamate + NADPH + H+ (R13148, EC 1.2.1.88). Catalysed by 1-pyrroline-5-carboxylate dehydrogenase: pruA (PEPS_06130).
Carboxyspermidine => Spermidine. Carboxyspermidine <=> Spermidine + CO2 (R09081, EC 4.1.1.96). Catalysed by carboxynorspermidine decarboxylase: PEPS_17120.
Agmatine => N1-[(S)-3-amino-3-carboxypropyl]agmatine. N1-[(S)-3-amino-3-carboxypropyl]agmatine + NADP+ + H2O <=> Agmatine + L-Aspartate 4-semialdehyde + NADPH + H+ (R13291, EC 1.5.1.55). Catalysed by carboxyaminopropylagmatine dehydrogenase: PEPS_17110.
Creatinine <=> Creatine. Creatinine + H2O <=> Creatine (R01884, EC 3.5.2.10). Catalysed by creatinine amidohydrolase: PEPS_34830.
L-Glutamate 5-semialdehyde => L-Glutamate. L-Glutamate 5-semialdehyde + NAD+ + H2O <=> L-Glutamate + NADH + H+ (R00245, EC 1.2.1.88). Catalysed by 1-pyrroline-5-carboxylate dehydrogenase: pruA.
(S)-1-Pyrroline-5-carboxylate => L-Glutamate. (S)-1-Pyrroline-5-carboxylate + NAD+ + 2 H2O <=> L-Glutamate + NADH + H+ (R00707, EC 1.2.1.88). Catalysed by 1-pyrroline-5-carboxylate dehydrogenase: pruA.
L-1-Pyrroline-3-hydroxy-5-carboxylate => Hydroxyproline. Hydroxyproline + NAD+ <=> L-1-Pyrroline-3-hydroxy-5-carboxylate + NADH + H+ (R03291, EC 1.5.1.2). Catalysed by pyrroline-5-carboxylate reductase: proC.
L-1-Pyrroline-3-hydroxy-5-carboxylate => Hydroxyproline. Hydroxyproline + NADP+ <=> L-1-Pyrroline-3-hydroxy-5-carboxylate + NADPH + H+ (R03293, EC 1.5.1.2). Catalysed by pyrroline-5-carboxylate reductase: proC.
L-4-Hydroxyglutamate semialdehyde => L-erythro-4-Hydroxyglutamate. L-erythro-4-Hydroxyglutamate + NADH + H+ <=> L-4-Hydroxyglutamate semialdehyde + NAD+ + H2O (R05051, EC 1.2.1.88). Catalysed by 1-pyrroline-5-carboxylate dehydrogenase: pruA.
L-erythro-4-Hydroxyglutamate => (4R)-4-Hydroxy-2-oxoglutarate. L-erythro-4-Hydroxyglutamate + 2-Oxoglutarate <=> (4R)-4-Hydroxy-2-oxoglutarate + L-Glutamate (R05052, EC 2.6.1.1). Catalysed by aspartate aminotransferase: aspC1 (PEPS_03510).
L-1-Pyrroline-3-hydroxy-5-carboxylate => L-erythro-4-Hydroxyglutamate. L-1-Pyrroline-3-hydroxy-5-carboxylate + NAD+ + 2 H2O <=> L-erythro-4-Hydroxyglutamate + NADH + H+ (R04444, EC 1.2.1.88). Catalysed by 1-pyrroline-5-carboxylate dehydrogenase: pruA.
L-1-Pyrroline-3-hydroxy-5-carboxylate => L-erythro-4-Hydroxyglutamate. L-1-Pyrroline-3-hydroxy-5-carboxylate + NADP+ + 2 H2O <=> L-erythro-4-Hydroxyglutamate + NADPH + H+ (R04445, EC 1.2.1.88). Catalysed by 1-pyrroline-5-carboxylate dehydrogenase: pruA.
Carboxynorspermidine => Norspermidine. Carboxynorspermidine <=> Norspermidine + CO2 (R09082, EC 4.1.1.96). Catalysed by carboxynorspermidine decarboxylase: PEPS_17120.

Modules complete in this genome
Polyamine biosynthesis, arginine => agmatine => putrescine => spermidine (M00133)
Proline biosynthesis, glutamate => proline (M00015)
Proline degradation, proline => glutamate (M00970)
Proline metabolism (M00972)
